RNA degradation - Pedobacter paludisoli MW01-1-1
KEGG pathway pedm03018
Organism: Pedobacter paludisoli MW01-1-1 (Prokaryotes > Bacteria > Bacteroidota > Sphingobacteriales)
The steps and any description are KEGG's general ones. This genome's genes are matched to them by orthology.
Only part of this genome's gene assignments is listed here.
Class: Genetic Information Processing > Folding, sorting and degradation

[Genes]
pfkA (ACJVDK_18905): 6-phosphofructokinase 1 [K00850; EC 2.7.1.11]
ppk1 (ACJVDK_06035): polyphosphate kinase [K00937; EC 2.7.4.1]
rho (ACJVDK_07135): transcription termination factor Rho [K03628]
groL (ACJVDK_14135): chaperonin GroEL [K04077; EC 5.6.1.7]
